One subsystem of EMBL GEMs Pseudosphingobacterium domesticum DSM 18733, a genome-scale metabolic model of Pseudosphingobacterium domesticum DSM 18733: 3 reactions and 4 genes.
The model file names no subsystems; reactions are grouped by the subsystem or pathway that their identifiers have in BiGG, VMH, KEGG or MetaCyc, so a group may be only a fragment of its pathway.

1. Mannose 1 phosphate guanylyltransferase, EC 2.7.7.13
   GTP + H+ + D-Mannose 1-phosphate -> GDP-D-mannose + Diphosphate  (cytosol)
   Genes: WP_093327888.1

2. L-rhamnose transport via proton symport
   H+ [extracellular space] + L-Rhamnose [extracellular space] -> H+ [cytosol] + L-Rhamnose [cytosol]
   Genes: WP_093332722.1

3. D sorbitol dehydrogenase  D fructose producing, EC 1.1.1.15
   NAD+ + D-Sorbitol -> D-Fructose + H+ + NADH  (cytosol)
   Genes: WP_093323601.1 or WP_093326522.1

Subsystem: Fructose and mannose metabolism